Target: A6K2D0
Organism: Rattus norvegicus (translated from human by orthology)
Evidence: text mining, prediction, high-throughput screens or automatic expansion of pathway diagrams; not curated as such by hand
Identifier: A6K2D0

Text-mined or predicted regulation:
1. Transcription factors without a cited paper, each regulates transcription of A6K2D0: Egr1, Fos, Gata2, Spi1, Tal1 [PAZAR, DoRothEA confidence D]; Mbd2, Setdb1 [ReMap, DoRothEA confidence D]